UDP-alpha-D-glucuronate biosynthesis in Formosa sediminum

Class: Nucleotide-sugar biosynthesis. Proteins placed by automatic annotation (unreviewed entries).

Sub-pathway: UDP-alpha-D-glucuronate from UDP-alpha-D-glucose
Step 1 of 1: UDP-glucose 6-dehydrogenase (EC 1.1.1.22). Genes: FNB79_06685 (A0A516GQA4)
  UDP-alpha-D-glucose + 2 NAD(+) + H2O = UDP-alpha-D-glucuronate + 2 NADH + 3 H(+) [RHEA:23596]
